Path2Models BMID000000141965: Sesquiterpenoid and triterpenoid biosynthesis
Organism: Acidiphilium cryptum (strain JF-5)
5 reactions and 4 genes.
The model assigns no subsystems; reactions are grouped by the KEGG pathway of their KEGG reaction, so a group may be only a fragment of its pathway. Arrows are two-way because the pipeline did not curate directions.

- 2 Farnesyl diphosphate <=> diphosphate(3-) + presqualene diphosphate in the intracellular. farnesyl-diphosphate:farnesyl-diphosphate farnesyltransferase (EC 2.5.1.-, 2.5.1.103, 2.5.1.21, 2.5.1.96), encoded by MetaCyc_GHET_121_MONOMER or MetaCyc_GHET_122_MONOMER. KEGG R00702.
- H(+) + presqualene diphosphate + NADPH <=> diphosphate(3-) + squalene + NADP(+) in the intracellular. presqualene-diphosphate diphosphate-lyase (reducing, squalene-forming) (EC 1.3.1.-, 1.3.1.96, 2.5.1.21), encoded by MetaCyc_GHET_121_MONOMER or MetaCyc_GHET_122_MONOMER. KEGG R02872.
- H(+) + squalene + dioxygen + NADPH <=> (S)-2,3-epoxysqualene + H2O + NADP(+) in the intracellular. squalene,NADPH:oxygen oxidoreductase (2,3-epoxidizing) (EC 1.14.13.132, 1.14.99.7), no gene assigned. KEGG R02874.
- squalene <=> hop-22(29)-ene in the intracellular. squalene mutase (cyclizing) (EC 5.4.99.17), encoded by Acry_1685 or MetaCyc_GHET_1709_MONOMER. KEGG R07322.
- H2O + squalene <=> hopan-22-ol in the intracellular. squalene mutase (cyclizing) (EC 4.2.1.129, 5.4.99.17), encoded by Acry_1685. KEGG R07323.

Genes: Acry_1685, MetaCyc_GHET_1709_MONOMER, MetaCyc_GHET_121_MONOMER, MetaCyc_GHET_122_MONOMER